Organism: Maribacter orientalis. Proteins placed by automatic annotation (unreviewed entries).

Sub-pathway: L-alanine and anthranilate from L-kynurenine
Step 1 of 1: kynureninase (EC 3.7.1.3). Genes: kynU (SAMN04488008_10914, A0A1H7VGJ0)
  3-hydroxy-L-kynurenine + H2O = 3-hydroxyanthranilate + L-alanine + H(+) [RHEA:25143]
  L-kynurenine + H2O = anthranilate + L-alanine + H(+) [RHEA:16813]

Pathway: L-kynurenine degradation (amino-acid degradation) in Maribacter orientalis.
